Oxidative phosphorylation - Aequorivita iocasae
KEGG pathway aic00190
Organism: Aequorivita iocasae (Prokaryotes > Bacteria > Bacteroidota > Aequorivita)
The steps and any description are KEGG's general ones. This genome's genes are matched to them by orthology.
Class: Metabolism > Energy metabolism

Reactions:
- Succinate + Quinone => Fumarate + Hydroquinone. Quinone + Succinate <=> Hydroquinone + Fumarate (R02164, EC 1.3.5.1). Catalysed by succinate dehydrogenase flavoprotein subunit: JK629_03830; succinate dehydrogenase iron-sulfur subunit: JK629_03820; succinate dehydrogenase cytochrome b subunit: JK629_03835.

Other genes on the map:
- JK629_11025: NAD(P)/FAD-dependent oxidoreductase [K03885; EC 1.6.5.9]
- JK629_07230: NAD(P)/FAD-dependent oxidoreductase [K03885; EC 1.6.5.9]
- cyoE (JK629_06520): protoheme IX farnesyltransferase [K02257; EC 2.5.1.141]
- JK629_06525: heme-copper oxidase subunit III [K02276; EC 7.1.1.9]
- JK629_06530: cytochrome c oxidase subunit 3 [K02276; EC 7.1.1.9]
- JK629_06455: cbb3-type cytochrome c oxidase subunit I [K02274; EC 7.1.1.9]
- JK629_06450: cytochrome c oxidase subunit II [K02275; EC 7.1.1.9]
- JK629_00350: COX15/CtaA family protein [K02259; EC 1.17.99.9]
- ccoN (JK629_10840): cytochrome-c oxidase, cbb3-type subunit I [K15862; EC 7.1.1.9]
- JK629_10845: CcoQ/FixQ family Cbb3-type cytochrome c oxidase assembly chaperone [K00407]
- JK629_10850: c-type cytochrome [K00406]
- JK629_04725: F0F1 ATP synthase subunit alpha [K02111; EC 7.1.2.2, 7.2.2.1]
- JK629_03740: F0F1 ATP synthase subunit beta [K02112; EC 7.1.2.2, 7.2.2.1]
- atpG (JK629_04720): ATP synthase F1 subunit gamma [K02115]
- atpH (JK629_04730): ATP synthase F1 subunit delta [K02113]
- JK629_03745: F0F1 ATP synthase subunit epsilon [K02114]
- atpB (JK629_04745): F0F1 ATP synthase subunit A [K02108]
- JK629_04735: F0F1 ATP synthase subunit B [K02109]
- atpE (JK629_04740): ATP synthase F0 subunit C [K02110]
- JK629_06835: inorganic diphosphatase [K01507; EC 3.6.1.1]
- JK629_08000: inorganic diphosphatase [K01507; EC 3.6.1.1]
- ppk1 (JK629_13390): polyphosphate kinase 1 [K00937; EC 2.7.4.1]
- ppk1 (JK629_08020): polyphosphate kinase 1 [K00937; EC 2.7.4.1]

Modules complete in this genome:
- Cytochrome c oxidase, cbb3-type (M00156)
- Cytochrome c oxidase, prokaryotes (M00155)
- F-type ATPase, prokaryotes and chloroplasts (M00157)
